L-threonine degradation via oxydo-reductase pathway in Tenacibaculum caenipelagi

Class: Amino-acid degradation. Proteins placed by automatic annotation (unreviewed entries).

Sub-pathway: glycine from L-threonine
Step 2 of 2: glycine C-acetyltransferase (EC 2.3.1.29). Genes: kbl (DFQ07_3153, A0A4R6TAR3)
  glycine + acetyl-CoA = (2S)-2-amino-3-oxobutanoate + CoA [RHEA:20736]
